# Sulfur metabolism - Brevibacterium aurantiacum
KEGG pathway blin00920
Organism: Brevibacterium aurantiacum (Prokaryotes > Bacteria > Actinomycetota > Brevibacterium)
Genes are placed on KEGG's reference pathway by orthology. The organism may not use every step.
Class: Metabolism > Energy metabolism

[Cysteine biosynthesis, serine => cysteine (module M00021, complete in this genome)]
Step 1: L-Serine => O-Acetyl-L-serine. L-Serine + Acetyl-CoA <=> O-Acetyl-L-serine + CoA (R00586, EC 2.3.1.30). Catalysed by serine O-acetyltransferase: BLSMQ_2670.
Step 2: O-Acetyl-L-serine + Hydrogen sulfide => L-Cysteine. O-Acetyl-L-serine + Hydrogen sulfide <=> L-Cysteine + Acetate (R00897, EC 2.5.1.47). Catalysed by cysteine synthase: BLSMQ_2671.

[Assimilatory sulfate reduction, sulfate => H2S (module M00176, partly present)]
Step 1: Sulfate <=> Adenylyl sulfate. ATP + Sulfate <=> Diphosphate + Adenylyl sulfate (R00529, EC 2.7.7.4). Catalysed by sulfate adenylyltransferase subunit 1: BLSMQ_1184; sulfate adenylyltransferase subunit 2: BLSMQ_1183.
Step 2: Adenylyl sulfate => 3'-Phosphoadenylyl sulfate. Reaction R00509. No gene is listed for this step.
Step 3: 3'-Phosphoadenylyl sulfate => Sulfite. Thioredoxin + 3'-Phosphoadenylyl sulfate <=> Thioredoxin disulfide + Sulfite + Adenosine 3',5'-bisphosphate (R02021, EC 1.8.4.8). Catalysed by phosphoadenosine phosphosulfate reductase: BLSMQ_1182.
Step 4: Sulfite <=> Hydrogen sulfide. Hydrogen sulfide + 6 Oxidized ferredoxin + 3 H2O <=> Sulfite + 6 Reduced ferredoxin + 6 H+ (R00859, EC 1.8.7.1). Catalysed by sulfite reductase (ferredoxin): BLSMQ_1181.

[Further reactions]
3-(Methylthio)acryloyl-CoA => Methanethiol + Acetaldehyde. 3-(Methylthio)acryloyl-CoA + 2 H2O <=> Acetaldehyde + Methanethiol + CoA + CO2 (R10936, EC 4.2.1.155). Catalysed by (methylthio)acryloyl-CoA hydratase: BLSMQ_1405.
O-Succinyl-L-homoserine + Hydrogen sulfide => Succinate + L-Homocysteine. O-Succinyl-L-homoserine + Hydrogen sulfide <=> L-Homocysteine + Succinate (R01288, EC 2.5.1.48). Catalysed by cystathionine gamma-synthase: BLSMQ_3187, BLSMQ_3522.
Thiosulfate => Sulfite. Thiosulfate + Cyanide ion <=> Sulfite + Thiocyanate (R01931, EC 2.8.1.1). Catalysed by thiosulfate/3-mercaptopyruvate sulfurtransferase: BLSMQ_1615, BLSMQ_2939.
L-Homoserine => O-Succinyl-L-homoserine. Succinyl-CoA + L-Homoserine <=> CoA + O-Succinyl-L-homoserine (R01777, EC 2.3.1.46). Catalysed by homoserine O-acetyltransferase/O-succinyltransferase: BLSMQ_2106.
Alkanesulfonate => Sulfite. Alkanesulfonate + Reduced FMN + Oxygen <=> Aldehyde + FMN + Sulfite + H2O (R07210, EC 1.14.14.5). Catalysed by FMN reductase: BLSMQ_2668, BLSMQ_3131.
Dimethyl sulfone => Methanesulfonic acid. Dimethyl sulfone + 2 Reduced FMN + 2 Oxygen <=> Methanesulfonic acid + Formaldehyde + 2 FMN + 2 H2O (R10203, EC 1.14.14.35). Catalysed by dimethylsulfone monooxygenase: BLSMQ_0886.
Methanesulfonic acid => Sulfite. Methanesulfonic acid + Reduced FMN + Oxygen <=> FMN + Sulfite + H2O + Formaldehyde (R10206, EC 1.14.14.34, 1.14.14.5). Catalysed by FMN reductase: BLSMQ_2668, BLSMQ_3131.

[Modules complete in this genome]
Cysteine biosynthesis, serine => cysteine (M00021)
